Organism: Fragaria vesca subsp. Vesca
Source: Fvesca_vescaCyc enzyme list, placed on PMN pathways by enzyme name (computationally predicted pathway/genome database)

Reaction steps:
1. UDP-α-D-xylose + a (1→4)-β-D-xylan => UDP + a (1→4)-β-D-xylan (EC 2.4.2.24)
   enzyme: alpha-xylosyltransferase, encoded by FvH4_2g17120, FvH4_2g35840, FvH4_4g00350, FvH4_7g34010, FvH4_c1g00740, FvH4_4g27041, FvH4_5g23130, FvH4_5g23160, FvH4_5g33700, FvH4_1g16500, FvH4_6g15450
2. UDP-α-D-glucuronate + a (1→4)-β-D-xylan => a glucuronoxylan + UDP (EC 2.4.1)
   no enzyme is linked to this step in the database
3. UDP-β-L-arabinopyranose + a (1→4)-β-D-xylan => an arabinoxylan + UDP (EC 2.4.2)
   no enzyme is linked to this step in the database
   follows step 1

Genes (11): FvH4_2g17120, FvH4_2g35840, FvH4_4g00350, FvH4_7g34010, FvH4_c1g00740, FvH4_4g27041, FvH4_5g23130, FvH4_5g23160, FvH4_5g33700, FvH4_1g16500, FvH4_6g15450

The pathway described above is: xylan biosynthesis

Identifier: PWY-5800
Pathway class: Secondary Cell Wall
Linked pathways: UDP-α-D-xylose -> UDP-α-D-xylose biosynthesis
Evidence in the reference record: experimental
References: PMID 17944810

Summary (from the reference record of this pathway):
Xylans are a major group of hemicellulose present in the plant cell wall especially in the secondary cell wall and considered to be the second most abundant biopolymer in the plant kingdom. They consist of an β-(1- 4) linked D-xylosyl back bone partially substituted on C2 or C3 position with α- linked L-arabinose or acetyl esters or 4-O-methyl D-glucuronate or D-glucuronate. The ratio and type of substitution vary from plant to plant and even between cell types with in the same plant. While the primary cell walls of dicot plants have α-D-glucuronate (GlcA) and/or 4-O-methyl-α-D-glucuronate (4-O-Me-GlcA) residues as at O-2 of one out of every 6 to 12 xylosyl residue, the xylans in primary walls of grasses have abundant α-L-arabinofuranosyl side chains attached through (1-3) and (1-2) linkages and have only a small amount of glucuronosyl side chains[PMID 11469588].
